Sterol biosynthesis in Arachis hypogaea

Class: Steroid biosynthesis. Proteins placed by automatic annotation (unreviewed entries).

Member: 24-methylenesterol C-methyltransferase (EC 2.1.1.143). Genes: Ahy_A08g037697 (A0A445BRL4), Ahy_A07g034760 (A0A445CCX5)
  24-methylidenelophenol + S-adenosyl-L-methionine = (Z)-24-ethylidenelophenol + S-adenosyl-L-homocysteine + H(+) [RHEA:21044]
Other members. Genes: Ahy_B10g106029 (A0A444X9K6), Ahy_B03g065432 (A0A445A1K6), Ahy_A10g047223 (A0A445B1Y5), Ahy_A03g013859 (A0A445DWC1)
